Chromatin organisation > DNA methylation > RNA-directed DNA methylation (RdDM) pathway > RDR2-polymerase accessory protein (CLSY1/2)
Actinidia chinensis, MapMan bin assignment (PLAZA 5.0)

Identifier: 12.5.1.10
Parent bin: Chromatin organisation > DNA methylation > RNA-directed DNA methylation (RdDM) pathway

Genes assigned to this bin (3):
- Actinidia29727
- Actinidia00658
- Actinidia33903
